Organism: Paraburkholderia megapolitana. Proteins placed by automatic annotation (unreviewed entries).

Other members. Genes: lspA (SAMN05192543_103321, A0A1I3ILL0)

Pathway: lipoprotein biosynthesis (signal peptide cleavage) (protein modification) in Paraburkholderia megapolitana.
